One subsystem of Gut microbiome atlas model msp_1869, a genome-scale metabolic model of unclassified Holdemanella (metagenomic species pangenome msp_1869): 7 reactions.
The model file names no subsystems; reactions are grouped by the subsystem or pathway that their identifiers have in BiGG, VMH, KEGG or MetaCyc, so a group may be only a fragment of its pathway.

1. sn-Glycero-3-phosphocholine glycerophosphohydrolase, EC 3.1.4.2, 3.1.4.46
   H2O + Glycerophosphocholine -> Glycerol-3-phosphate + Choline  (cytosol)

2. sn-Glycerol-3-phosphate:(acceptor) 2-oxidoreductase, EC 1.1.99.5
   FAD + Glycerol-3-phosphate <-> Glycerone-phosphate + FADH2  (cytosol)

3. sn-Glycerol-3-phosphate:NAD+ 2-oxidoreductase, EC 1.1.1.8, 1.1.1.94, 1.1.1.261
   NADH + H+ + Glycerone-phosphate -> NAD + Glycerol-3-phosphate  (cytosol)

4. sn-Glycero-3-phosphoethanolamine glycerophosphohydrolase, EC 3.1.4.2, 3.1.4.46
   H2O + Glycerophosphoethanolamine -> Glycerol-3-phosphate + Aminoethanol  (cytosol)

5. CTP:choline-phosphate cytidylyltransferase, EC 2.7.7.15
   CTP + Phosphocholine <-> PPi + CDPcholine  (cytosol)

6. rxn06233, EC 1.1.1.101
   NADPH + H+ + Acylglycerone phosphate -> NADP + 1-Acyl-sn-glycerol 3-phosphate  (cytosol)

7. cardiolipin synthase, EC 2.7.8.-
   2 Phosphatidylglycerol <-> Glycerol + Cardiolipin  (cytosol)

Subsystem: Glycerophospholipid metabolism